Ethanolamine degradation in Brevibacillus gelatini

Class: Amine and polyamine degradation. Proteins placed by automatic annotation (unreviewed entries).

Member: ethanolamine ammonia-lyase (EC 4.3.1.7). Genes: eutC (EDM57_15040, A0A3M8AVQ2), eutB (EDM57_15045, A0A3M8AW63), eutB (EDM57_06245, A0A3M8B6I3), eutC (EDM57_06240, A0A3M8B6T3)
  ethanolamine = acetaldehyde + NH4(+) [RHEA:15313]
